Organism: Paenarthrobacter aurescens TC1 ATCC BAA-1386, genome GCF_000014925.1 (Actinomycetota); 3 of 3 orthologous groups of one pathway present.

- LipA, Lipoate synthase (COG0320; EC 2.8.1.8): AAUR_RS08715 (WP_011774451.1, 335 aa)
  [[Fe-S] cluster scaffold protein carrying a second [4Fe-4S](2+) cluster] + N(6)-octanoyl-L-lysyl-[protein] + 2 oxidized [2Fe-2S]-[ferredoxin] + 2 S-adenosyl-L-methionine + 4 H(+) = [[Fe-S] cluster scaffold protein] + N(6)-[(R)-dihydrolipoyl]-L-lysyl-[protein] + 4 Fe(3+) + 2 hydrogen sulfide + 2 5'-deoxyadenosine + 2 L-methionine + 2 reduced [2Fe-2S]-[ferredoxin]
- LipB, Lipoate-protein ligase B (COG0321; EC 2.3.1.181): AAUR_RS08720 (WP_043805999.1, 222 aa)
  octanoyl-[ACP] + L-lysyl-[protein] = N(6)-octanoyl-L-lysyl-[protein] + holo-[ACP] + H(+)
- LplA, Lipoate-protein ligase A (COG0095; EC 6.3.1.20): AAUR_RS10620 (WP_193352615.1, 366 aa), AAUR_RS11570 (WP_043806123.1, 249 aa)
  L-lysyl-[lipoyl-carrier protein] + (R)-lipoate + ATP = N(6)-[(R)-lipoyl]-L-lysyl-[lipoyl-carrier protein] + AMP + diphosphate + H(+)

Pathway or system: Lipoate biosynthesis.
